# Thiamine metabolism - Rubrivivax gelatinosus
KEGG pathway rge00730
Organism: Rubrivivax gelatinosus (Prokaryotes > Bacteria > Betaproteobacteria > Rubrivivax)
The steps and any description are KEGG's general ones. This genome's genes are matched to them by orthology.
Class: Metabolism > Metabolism of cofactors and vitamins

Thiamine salvage pathway, HMP/HET => TMP (module M00899, complete in this genome)
1) 5-(2-Hydroxyethyl)-4-methylthiazole => 4-Methyl-5-(2-phosphooxyethyl)thiazole. ATP + 5-(2-Hydroxyethyl)-4-methylthiazole <=> ADP + 4-Methyl-5-(2-phosphooxyethyl)thiazole (R04448, EC 2.7.1.50). Catalysed by hydroxyethylthiazole kinase: thiM (RGE_41700).
2) New starting compound: 4-Amino-5-hydroxymethyl-2-methylpyrimidine => 4-Amino-2-methyl-5-(phosphooxymethyl)pyrimidine. ATP + 4-Amino-5-hydroxymethyl-2-methylpyrimidine <=> ADP + 4-Amino-2-methyl-5-(phosphooxymethyl)pyrimidine (R03471, EC 2.7.1.49). Catalysed by hydroxymethylpyrimidine/phosphomethylpyrimidine kinase: thiD (RGE_41680), RGE_42130.
3) 4-Amino-2-methyl-5-(phosphooxymethyl)pyrimidine => 4-Amino-5-hydroxymethyl-2-methylpyrimidine diphosphate. ATP + 4-Amino-2-methyl-5-(phosphooxymethyl)pyrimidine <=> ADP + 4-Amino-5-hydroxymethyl-2-methylpyrimidine diphosphate (R04509, EC 2.7.4.7). Catalysed by hydroxymethylpyrimidine/phosphomethylpyrimidine kinase: thiD, RGE_42130.
4) 4-Amino-5-hydroxymethyl-2-methylpyrimidine diphosphate + 4-Methyl-5-(2-phosphooxyethyl)thiazole => Thiamin monophosphate. 4-Amino-5-hydroxymethyl-2-methylpyrimidine diphosphate + 4-Methyl-5-(2-phosphooxyethyl)thiazole <=> Diphosphate + Thiamin monophosphate (R03223, EC 2.5.1.3). Catalysed by thiamine-phosphate pyrophosphorylase: thiE (RGE_41690).

Thiamine biosynthesis, archaea, AIR (+ NAD+) => TMP/TPP (module M00896, partly present)
1) Glycine + NAD+ => ADP-5-ethyl-4-methylthiazole-2-carboxylate. Reaction R12026. No gene is listed for this step.
2) ADP-5-ethyl-4-methylthiazole-2-carboxylate => 2-(2-Carboxy-4-methylthiazol-5-yl)ethyl phosphate. Reaction R10711. No gene is listed for this step.
3) New starting compound: Aminoimidazole ribotide => 4-Amino-2-methyl-5-(phosphooxymethyl)pyrimidine. Aminoimidazole ribotide + S-Adenosyl-L-methionine <=> 4-Amino-2-methyl-5-(phosphooxymethyl)pyrimidine + 5'-Deoxyadenosine + L-Methionine + Formate + CO (R03472, EC 4.1.99.17). Catalysed by phosphomethylpyrimidine synthase: thiC (RGE_35570).
4) 4-Amino-2-methyl-5-(phosphooxymethyl)pyrimidine => 4-Amino-5-hydroxymethyl-2-methylpyrimidine diphosphate. Reaction R04509 (thiD, RGE_42130), as in step 3 of module M00899.
5) 4-Amino-5-hydroxymethyl-2-methylpyrimidine diphosphate + 2-(2-Carboxy-4-methylthiazol-5-yl)ethyl phosphate => Thiamin monophosphate. 4-Amino-5-hydroxymethyl-2-methylpyrimidine diphosphate + 2-(2-Carboxy-4-methylthiazol-5-yl)ethyl phosphate <=> Thiamin monophosphate + Diphosphate + CO2 (R10712, EC 2.5.1.3). Catalysed by thiamine-phosphate pyrophosphorylase: thiE.
6) Thiamin monophosphate => Thiamin diphosphate. ATP + Thiamin monophosphate <=> ADP + Thiamin diphosphate (R00617, EC 2.7.4.16). Catalysed by thiamine-monophosphate kinase: thiL (RGE_45220).

Further reactions
  Thiamin monophosphate => Thiamine. Thiamin monophosphate + H2O <=> Thiamine + Orthophosphate (R02135, EC 3.1.3.1, 3.1.3.100). Catalysed by alkaline phosphatase: RGE_05880, RGE_39570; ribosome biogenesis GTPase / thiamine phosphate phosphatase: rsgA (RGE_13530), rsgA (RGE_14270).
  Thiamin diphosphate => Thiamin monophosphate. Thiamin diphosphate + H2O <=> Thiamin monophosphate + Orthophosphate (R00615, EC 3.6.1.-). Catalysed by ribosome biogenesis GTPase / thiamine phosphate phosphatase: rsgA.
  Thiamin diphosphate => Thiamin triphosphate. Thiamin diphosphate + ADP <=> Thiamin triphosphate + AMP (R11319, EC 2.7.4.3). Catalysed by adenylate kinase: adk (RGE_32030).
  D-Glyceraldehyde 3-phosphate + Pyruvate => 1-Deoxy-D-xylulose 5-phosphate. Pyruvate + D-Glyceraldehyde 3-phosphate <=> 1-Deoxy-D-xylulose 5-phosphate + CO2 (R05636, EC 2.2.1.7). Catalysed by 1-deoxy-D-xylulose-5-phosphate synthase: dxs (RGE_16690).
  [Enzyme]-cysteine + L-Cysteine => [Enzyme]-S-sulfanylcysteine. [Enzyme]-cysteine + L-Cysteine <=> [Enzyme]-S-sulfanylcysteine + L-Alanine (R07460, EC 2.8.1.7). Catalysed by cysteine desulfurase: iscS (RGE_15420), nifS (RGE_42750), iscS (RGE_43040).

Modules complete in this genome
  Thiamine salvage pathway, HMP/HET => TMP (M00899)
